AGORA2 Burkholderia cenocepacia J2315: Vitamin A metabolism
Organism: Burkholderia cenocepacia J2315
6 reactions and 28 genes.

- NAD+ + All-trans-Retinol <=> H+ + NADH + All-trans-Retinal in the cytosol. Retinol Dehydrogenase (All-Trans) (EC 1.1.1.1, 1.1.1.105), encoded by WP_006490703.1 or WL90_RS13960 [WP_006477897.1] or WP_006497650.1 or QU43_RS55840 or WP_006488415.1 or QU43_RS59900 or QU43_RS57220 or QU43_RS39005 or QU43_RS69035 or psrA [WP_006488762.1] or WP_006488869.1 or QU43_RS56740 or WP_006485962.1 or WP_006490967.1 or WP_006482794.1 or WP_006482573.1 or WP_034178406.1 or WP_012493300.1 or WP_006488306.1 or QU43_RS62220.
- H2O + NAD+ + All-trans-Retinal => 2 H+ + NADH + all-trans-retinoate in the cytosol. Retinal Dehydrogenase (EC 1.2.1.36), encoded by QU43_RS64245.
- All-trans-Retinol <=> 11-cis-retinol in the cytosol. Retinol Isomerase (11-Cis) (EC 5.2.1.7), encoded by tpiA [WP_006484882.1].
- Palmitoyl-CoA (n-C16:0CoA) + 11-cis-retinol <=> 11-Cis-Retinyl-Palmitate + CoA in the cytosol. Long-Chain-Alcohol O-Fatty-Acyltransferase (EC 2.3.1.75, 2.3.1.76, 2.3.1.135), encoded by WL90_RS23665 [WP_006484543.1] or WP_006490729.1 or WP_006488262.1 or QU43_RS60260 or pta [WP_012493257.1] or QU43_RS55900.
- Acyl coenzyme A + All-trans-Retinol <=> Retinyl Ester + CoA + H+ in the cytosol. Acyl-CoA:retinol O-acyltransferase, encoded by pta [WP_012493257.1] or QU43_RS55900 or WP_006490729.1 or WP_006488262.1 or QU43_RS60260 or WL90_RS23665 [WP_006484543.1].
- 9-cis-Retinal + H2O + NAD+ <=> 9-cis-retinoate + 2 H+ + NADH in the cytosol. retinal:NAD+ oxidoreductase, encoded by QU43_RS64245.